EPHA10
Organism: Pan troglodytes

Ligands in cell-cell communication lists:
- EFNA1: listed by ConnectomeDB2025; inferred from the human pair; PMID 15777695
- EFNA2: listed by ConnectomeDB2025; inferred from the human pair; PMID 15777695
- EFNA3: listed by ConnectomeDB2025; inferred from the human pair; PMID 15777695
- EFNA4: listed by ConnectomeDB2025; inferred from the human pair; PMID 15777695, 33436772
- EFNA5: listed by ConnectomeDB2025; inferred from the human pair; PMID 15777695